Photosynthesis > photophosphorylation > photosystem II
Secale cereale, MapMan bin assignment (PLAZA 5.0)

Identifier: 1.1.1
Parent bin: Photosynthesis > photophosphorylation
Child terms with annotated genes: Photosynthesis > photophosphorylation > photosystem II > LHC-II complex (25); Photosynthesis > photophosphorylation > photosystem II > PS-II complex (39); Photosynthesis > photophosphorylation > photosystem II > assembly (40); Photosynthesis > photophosphorylation > photosystem II > repair and reassembly cycle (33); Photosynthesis > photophosphorylation > photosystem II > photosynthetic acclimation (37)

Photosynthesis > photophosphorylation > photosystem II > LHC-II complex (25):
GWHGASIY005125 GWHGASIY029238 GWHGASIY020163 GWHGASIY007795 GWHGASIY030883 GWHGASIY003991 GWHGASIY030884 GWHGASIY020161 GWHGASIY005129 GWHGASIY020162 GWHGASIY020765 GWHGASIY043222 GWHGASIY025796 GWHGASIY005130 GWHGASIY027831 GWHGASIY018811 GWHGASIY007779 GWHGASIY020764 GWHGASIY027469 GWHGASIY007782 GWHGASIY004649 GWHGASIY009138 GWHGASIY039126 GWHGASIY004646 GWHGASIY029226

Photosynthesis > photophosphorylation > photosystem II > PS-II complex (39):
- GWHGASIY001671
- GWHGASIY001714
- GWHGASIY001715
- GWHGASIY004237
- GWHGASIY004241
- GWHGASIY004245
- GWHGASIY004289
- GWHGASIY006532
- GWHGASIY007878
- GWHGASIY007903
- GWHGASIY008274
- GWHGASIY008317
- GWHGASIY008328
- GWHGASIY008833
- GWHGASIY012267
- GWHGASIY013916
- GWHGASIY014845
- GWHGASIY014977
- GWHGASIY016147
- GWHGASIY017240
- GWHGASIY019371
- GWHGASIY019662
- GWHGASIY019728
- GWHGASIY019884
- GWHGASIY019887
- GWHGASIY019888
- GWHGASIY019889
- GWHGASIY019920
- GWHGASIY019921
- GWHGASIY020753
- GWHGASIY022728
- GWHGASIY027844
- GWHGASIY032914
- GWHGASIY033824
- GWHGASIY034172
- GWHGASIY035193
- GWHGASIY039502
- GWHGASIY042242
- GWHGASIY042837

Photosynthesis > photophosphorylation > photosystem II > assembly (40):
GWHGASIY023276, GWHGASIY026313, GWHGASIY013822, GWHGASIY024816, GWHGASIY035983, GWHGASIY019978, GWHGASIY040484, GWHGASIY009803, GWHGASIY036135, GWHGASIY039122, GWHGASIY005139, GWHGASIY018817, GWHGASIY031384, GWHGASIY037473, GWHGASIY039807, GWHGASIY025102, GWHGASIY024446, GWHGASIY008081, GWHGASIY003126, GWHGASIY003320, GWHGASIY000618, GWHGASIY016916, GWHGASIY007794, GWHGASIY029543, GWHGASIY008939,
GWHGASIY009802, GWHGASIY024270, GWHGASIY008952, GWHGASIY018807, GWHGASIY029447, GWHGASIY030768, GWHGASIY034419, GWHGASIY030640, GWHGASIY012415, GWHGASIY007062, GWHGASIY016616, GWHGASIY013821, GWHGASIY026607, GWHGASIY040897, GWHGASIY037801

Photosynthesis > photophosphorylation > photosystem II > repair and reassembly cycle (33):
GWHGASIY032059 GWHGASIY012306 GWHGASIY038226 GWHGASIY004105 GWHGASIY038701 GWHGASIY038388 GWHGASIY042167 GWHGASIY039182 GWHGASIY004104 GWHGASIY026275 GWHGASIY026274 GWHGASIY026270 GWHGASIY026269 GWHGASIY026272 GWHGASIY026273 GWHGASIY003878 GWHGASIY003165 GWHGASIY026265 GWHGASIY017874 GWHGASIY036300 GWHGASIY004099 GWHGASIY038369 GWHGASIY004098 GWHGASIY041312 GWHGASIY003168
GWHGASIY004102 GWHGASIY008054 GWHGASIY004101 GWHGASIY026276 GWHGASIY020864 GWHGASIY004100 GWHGASIY026271 GWHGASIY026266

Photosynthesis > photophosphorylation > photosystem II > photosynthetic acclimation (37):
GWHGASIY032953, GWHGASIY039636, GWHGASIY039181, GWHGASIY038893, GWHGASIY017729, GWHGASIY014915, GWHGASIY019633, GWHGASIY001418, GWHGASIY024779, GWHGASIY007204, GWHGASIY011693, GWHGASIY003920, GWHGASIY002481, GWHGASIY007722, GWHGASIY008102, GWHGASIY003946, GWHGASIY032806, GWHGASIY008610, GWHGASIY011135, GWHGASIY020363, GWHGASIY039197, GWHGASIY039635, GWHGASIY018232, GWHGASIY043671, GWHGASIY004642,
GWHGASIY040539, GWHGASIY038895, GWHGASIY020198, GWHGASIY021025, GWHGASIY016832, GWHGASIY032119, GWHGASIY020197, GWHGASIY021026, GWHGASIY026501, GWHGASIY013611, GWHGASIY038627, GWHGASIY015053
